Impdh1
Organism: Mus musculus (translated from human by orthology)
Identifier: P50096
Protein name: Inosine-5'-monophosphate dehydrogenase 1

Regulation collected from pathway and interaction resources:
- Myc (Myc proto-oncogene protein) activates Impdh1 [SPIKE; PMID 17093053]
- Myc (Myc proto-oncogene protein) induces transcription of Impdh1 [Pavlidis2021, SIGNOR; PMID 18628958]
- Binding partners, no direction known: Impdh1 [DIP, HINT, HuRI; PMID 23643948, 35013599, 38323936]